# Phosphonate and phosphinate metabolism - Brucella microti
KEGG pathway bmr00440
Organism: Brucella microti (Prokaryotes > Bacteria > Alphaproteobacteria > Brucella)
The steps and any description are KEGG's general ones. This genome's genes are matched to them by orthology.
Class: Metabolism > Metabolism of other amino acids

[Reactions]
- alpha-D-Ribose 1-methylphosphonate 5-triphosphate => alpha-D-Ribose 1-methylphosphonate 5-phosphate. alpha-D-Ribose 1-methylphosphonate 5-triphosphate + H2O <=> alpha-D-Ribose 1-methylphosphonate 5-phosphate + Diphosphate (R10186, EC 3.6.1.63). Catalysed by alpha-D-ribose 1-methylphosphonate 5-triphosphate diphosphatase: phnM (BMI_I857).
- alpha-D-Ribose 1,2-cyclic phosphate 5-phosphate => D-Ribose 1,5-bisphosphate. alpha-D-Ribose 1,2-cyclic phosphate 5-phosphate + H2O <=> D-Ribose 1,5-bisphosphate (R10205, EC 3.1.4.55). Catalysed by phosphoribosyl 1,2-cyclic phosphate phosphodiesterase: BMI_I998.
